# Arginine and proline metabolism - Cellulomonas xiejunii
KEGG pathway cxie00330
Organism: Cellulomonas xiejunii (Prokaryotes > Bacteria > Actinomycetota > Cellulomonas)
The steps and any description are KEGG's general ones. This genome's genes are matched to them by orthology.
Class: Metabolism > Amino acid metabolism

[Proline biosynthesis, glutamate => proline (module M00015, complete in this genome)]
1. L-Glutamate => L-Glutamyl 5-phosphate. ATP + L-Glutamate <=> ADP + L-Glutamyl 5-phosphate (R00239, EC 2.7.2.11). Catalysed by glutamate 5-kinase: proB (NP048_11485).
2. L-Glutamyl 5-phosphate => L-Glutamate 5-semialdehyde. L-Glutamate 5-semialdehyde + Orthophosphate + NADP+ <=> L-Glutamyl 5-phosphate + NADPH + H+ (R03313, EC 1.2.1.41). Catalysed by glutamate-5-semialdehyde dehydrogenase: NP048_11480.
3. L-Glutamate 5-semialdehyde <=> (S)-1-Pyrroline-5-carboxylate. L-Glutamate 5-semialdehyde <=> (S)-1-Pyrroline-5-carboxylate + H2O (R03314). Non-enzymatic.
4. (S)-1-Pyrroline-5-carboxylate <=> L-Proline. L-Proline + NADP+ <=> (S)-1-Pyrroline-5-carboxylate + NADPH + H+ (R01251, EC 1.5.1.2). Catalysed by pyrroline-5-carboxylate reductase: proC (NP048_13950).

[Proline degradation, proline => glutamate (module M00970, complete in this genome)]
1. L-Proline => (S)-1-Pyrroline-5-carboxylate. L-Proline + Quinone <=> (S)-1-Pyrroline-5-carboxylate + Hydroquinone (R01253, EC 1.5.5.2). Catalysed by RHH-type transcriptional regulator, proline utilization regulon repressor / proline dehydrogenase / delta 1-pyrroline-5-carboxylate dehydrogenase: NP048_12370.
2. (S)-1-Pyrroline-5-carboxylate <=> L-Glutamate 5-semialdehyde. L-Glutamate 5-semialdehyde <=> (S)-1-Pyrroline-5-carboxylate + H2O (R03314). Non-enzymatic.
3. L-Glutamate 5-semialdehyde => L-Glutamate. L-Glutamate 5-semialdehyde + NADP+ + H2O <=> L-Glutamate + NADPH + H+ (R13148, EC 1.2.1.88). Catalysed by RHH-type transcriptional regulator, proline utilization regulon repressor / proline dehydrogenase / delta 1-pyrroline-5-carboxylate dehydrogenase: NP048_12370.

[Proline metabolism (module M00972, partly present)]
1. L-Ornithine <=> L-Glutamate 5-semialdehyde. L-Ornithine + 2-Oxoglutarate <=> L-Glutamate 5-semialdehyde + L-Glutamate (R00667, EC 2.6.1.13). Catalysed by ornithine--oxo-acid transaminase: rocD (NP048_04000).
2. L-Glutamate 5-semialdehyde <=> (S)-1-Pyrroline-5-carboxylate. L-Glutamate 5-semialdehyde <=> (S)-1-Pyrroline-5-carboxylate + H2O (R03314). Non-enzymatic.
3. (S)-1-Pyrroline-5-carboxylate <=> L-Proline. L-Proline + NAD+ <=> (S)-1-Pyrroline-5-carboxylate + NADH + H+ (R01248, EC 1.5.1.2). Catalysed by pyrroline-5-carboxylate reductase: proC. Alternatively: Reaction R01251 (proC), as in step 4 of module M00015.
4. L-Proline => (S)-1-Pyrroline-5-carboxylate. Reaction R01253 (NP048_12370), as in step 1 of module M00970.

[Polyamine biosynthesis, arginine => ornithine => putrescine (module M00134, partly present)]
1. L-Arginine => L-Ornithine. L-Arginine + H2O <=> L-Ornithine + Urea (R00551, EC 3.5.3.1). Catalysed by arginase: NP048_00250. Alternatively: L-Arginine + 2 H2O <=> L-Ornithine + CO2 + 2 Ammonia (R13308, EC 3.5.3.27). Catalysed by arginine dihydrolase: NP048_04005.
2. L-Ornithine => Putrescine. Reaction R00670. No gene is listed for this step.

[Further reactions]
- 4-Guanidinobutanamide => 4-Guanidinobutanoate. 4-Guanidinobutanamide + H2O <=> 4-Guanidinobutanoate + Ammonia (R03180, EC 3.5.1.4). Catalysed by amidase: NP048_14065.
- L-Glutamate 5-semialdehyde => L-Glutamate. L-Glutamate 5-semialdehyde + NAD+ + H2O <=> L-Glutamate + NADH + H+ (R00245, EC 1.2.1.88). Catalysed by RHH-type transcriptional regulator, proline utilization regulon repressor / proline dehydrogenase / delta 1-pyrroline-5-carboxylate dehydrogenase: NP048_12370.
- (S)-1-Pyrroline-5-carboxylate => L-Glutamate. (S)-1-Pyrroline-5-carboxylate + NAD+ + 2 H2O <=> L-Glutamate + NADH + H+ (R00707, EC 1.2.1.88). Catalysed by RHH-type transcriptional regulator, proline utilization regulon repressor / proline dehydrogenase / delta 1-pyrroline-5-carboxylate dehydrogenase: NP048_12370.
- L-1-Pyrroline-3-hydroxy-5-carboxylate => Hydroxyproline. Hydroxyproline + NAD+ <=> L-1-Pyrroline-3-hydroxy-5-carboxylate + NADH + H+ (R03291, EC 1.5.1.2). Catalysed by pyrroline-5-carboxylate reductase: proC.
- L-1-Pyrroline-3-hydroxy-5-carboxylate => Hydroxyproline. Hydroxyproline + NADP+ <=> L-1-Pyrroline-3-hydroxy-5-carboxylate + NADPH + H+ (R03293, EC 1.5.1.2). Catalysed by pyrroline-5-carboxylate reductase: proC.
- L-4-Hydroxyglutamate semialdehyde => L-erythro-4-Hydroxyglutamate. L-erythro-4-Hydroxyglutamate + NADH + H+ <=> L-4-Hydroxyglutamate semialdehyde + NAD+ + H2O (R05051, EC 1.2.1.88). Catalysed by RHH-type transcriptional regulator, proline utilization regulon repressor / proline dehydrogenase / delta 1-pyrroline-5-carboxylate dehydrogenase: NP048_12370.
- L-erythro-4-Hydroxyglutamate => (4R)-4-Hydroxy-2-oxoglutarate. L-erythro-4-Hydroxyglutamate + 2-Oxoglutarate <=> (4R)-4-Hydroxy-2-oxoglutarate + L-Glutamate (R05052, EC 2.6.1.1). Catalysed by aspartate aminotransferase: NP048_13550.
- L-1-Pyrroline-3-hydroxy-5-carboxylate => L-erythro-4-Hydroxyglutamate. L-1-Pyrroline-3-hydroxy-5-carboxylate + NAD+ + 2 H2O <=> L-erythro-4-Hydroxyglutamate + NADH + H+ (R04444, EC 1.2.1.88). Catalysed by RHH-type transcriptional regulator, proline utilization regulon repressor / proline dehydrogenase / delta 1-pyrroline-5-carboxylate dehydrogenase: NP048_12370.
- L-1-Pyrroline-3-hydroxy-5-carboxylate => L-erythro-4-Hydroxyglutamate. L-1-Pyrroline-3-hydroxy-5-carboxylate + NADP+ + 2 H2O <=> L-erythro-4-Hydroxyglutamate + NADPH + H+ (R04445, EC 1.2.1.88). Catalysed by RHH-type transcriptional regulator, proline utilization regulon repressor / proline dehydrogenase / delta 1-pyrroline-5-carboxylate dehydrogenase: NP048_12370.
- Peptide => L-Proline. Peptide + H2O <=> L-Proline + Peptide (R00135, EC 3.4.11.5). Catalysed by proline iminopeptidase: pip (NP048_02200).

[Modules complete in this genome]
- Proline biosynthesis, glutamate => proline (M00015)
- Proline degradation, proline => glutamate (M00970)
